Kluyveromyces_lactis (Yeast-Species-GEMs, models), a genome-scale metabolic model of Kluyveromyces lactis: subsystems with one or two reactions

- FMN + H2O -> phosphate + riboflavin in the extracellular. acid phosphatase (secreted) (EC 3.1.3.2), encoded by PHO5 [YBR093C] or PHO11 [YAR071W] or PHO3 [YBR092C] or PHO12 [YHR215W].
Subsystem: Cell cycle - yeast

- ATP + bicarbonate + urea -> ADP + H+ + phosphate + urea-1-carboxylic acid in the cytoplasm. urea carboxylase (EC 3.5.1.54, 6.3.4.6), encoded by DUR1,2 [Q6CP22_KLULA].
- 3 H+ + H2O + urea-1-carboxylic acid -> 2 ammonium + 2 CO2 in the cytoplasm. allophanate hydrolase (EC 3.5.1.54, 6.3.4.6), encoded by DUR1,2 [Q6CP22_KLULA].
Subsystem: Atrazine degradation

- beta-D-mannosyldiacetylchitobiosyldiphosphodolichol + GDP-alpha-D-mannose -> alpha-D-mannosyl-beta-D-mannosyldiacetylchitobiosyldiphosphodolichol + GDP + H+ in the Golgi. alpha 1,2-mannosyltransferase (EC 2.4.1.-), encoded by KTR3 [Q6CM50_KLULA] or KLLA0_B09988g [Q6CVR6_KLULA] or KLLA0_A05775g [Q6CXT2_KLULA] or KTR2 [YKR061W] or KTR5 [Q6CNZ9_KLULA] or KTR1 [Q6CTD9_KLULA].
- GDP-alpha-D-mannose + N,N'-diacetylchitobiosyldiphosphodolichol -> beta-D-mannosyldiacetylchitobiosyldiphosphodolichol + GDP in the cytoplasm. beta-1,4 mannosyltransferase (EC 2.4.1.142), encoded by ALG1 [ALG1_KLULA].
Subsystem: Various types of N-glycan biosynthesis

- beta-D-mannosyldiacetylchitobiosyldiphosphodolichol + GDP-alpha-D-mannose -> alpha-D-mannosyl-beta-D-mannosyldiacetylchitobiosyldiphosphodolichol + GDP + H+ in the Golgi. alpha 1,2-mannosyltransferase (EC 2.4.1.-), encoded by KTR3 [Q6CM50_KLULA] or KLLA0_B09988g [Q6CVR6_KLULA] or KLLA0_A05775g [Q6CXT2_KLULA] or KTR2 [YKR061W] or KTR5 [Q6CNZ9_KLULA] or KTR1 [Q6CTD9_KLULA].
- dolichyl D-mannosyl phosphate -> dolichyl phosphate + H+ + mannan in the endoplasmic reticulum. dolichyl-phosphate-mannose--protein mannosyltransferase (EC 2.4.1.109), encoded by (PMT2 [YAL023C] and PMT1 [Q6CPY0_KLULA]) or PMT5 [YDL093W] or PMT4 [Q6CWI8_KLULA] or PMT3 [YOR321W].
Subsystem: Other types of O-glycan biosynthesis

- dolichyl D-mannosyl phosphate -> dolichyl phosphate + H+ + mannan in the endoplasmic reticulum. dolichyl-phosphate-mannose--protein mannosyltransferase (EC 2.4.1.109), encoded by (PMT2 [YAL023C] and PMT1 [Q6CPY0_KLULA]) or PMT5 [YDL093W] or PMT4 [Q6CWI8_KLULA] or PMT3 [YOR321W].
Subsystem: Mannose type O-glycan biosynthesis

- ATP + L-glutamate -> ADP + L-gamma-glutamyl phosphate in the cytoplasm. glutamate 5-kinase (EC 2.7.2.11), encoded by PRO1 [Q6CTT1_KLULA].
- H+ + L-gamma-glutamyl phosphate + NADPH -> L-glutamic 5-semialdehyde + NADP(+) + phosphate in the cytoplasm. glutamate-5-semialdehyde dehydrogenase (EC 1.2.1.41), encoded by PRO2 [Q6CY14_KLULA].
Subsystem: Carbapenem biosynthesis

- hydrogen peroxide + TRX1 -> 2 H2O + TRX1 disulphide in the peroxisome. hydrogen peroxide reductase (thioredoxin) (EC 1.11.1.15), encoded by (TRX2 [Q6CN03_KLULA] and AHP1 [Q6CJB0_KLULA]) or (TRX1 [YLR043C] and AHP1 [Q6CJB0_KLULA]).
Subsystem: Sulfur relay system